# Protein homeostasis > ubiquitin-proteasome system > ubiquitin-fold protein conjugation > HUB conjugation > ubiquitin-fold protein (HUB)

Organism: Allium sativum
Source: MapMan bin assignment (PLAZA 5.0)

Genes assigned to this bin (6):
- Asa4G01842
- Asa2G01240
- Asa7G01573
- Asa8G03425
- Asa8G03424
- Asa4G01761

Identifier: 19.2.2.4.1
Parent bin: Protein homeostasis > ubiquitin-proteasome system > ubiquitin-fold protein conjugation > HUB conjugation
